Pathway: Tryptophan metabolism - Thermobaculum terrenum
KEGG pathway ttr00380
Organism: Thermobaculum terrenum (Prokaryotes > Bacteria > Chloroflexota > Thermobaculum)
The steps and any description are KEGG's general ones. This genome's genes are matched to them by orthology.
Class: Metabolism > Amino acid metabolism

[Reactions]
L-Formylkynurenine => L-Kynurenine. L-Formylkynurenine + H2O <=> Formate + L-Kynurenine (R01959, EC 3.5.1.9). Catalysed by arylformamidase: Tter_1205.
Formylanthranilate => Anthranilate. Formylanthranilate + H2O <=> Formate + Anthranilate (R00988, EC 3.5.1.9). Catalysed by arylformamidase: Tter_1205.
2-Oxoadipate => Glutaryl-CoA. 2-Oxoadipate + CoA + NAD+ <=> Glutaryl-CoA + CO2 + NADH + H+ (R01933, EC 1.2.1.-). Catalysed by dihydrolipoyl dehydrogenase: Tter_1451; 2-oxoglutarate dehydrogenase E2 component (dihydrolipoamide succinyltransferase): Tter_0332.
Acetoacetyl-CoA => Acetyl-CoA. 2 Acetyl-CoA <=> CoA + Acetoacetyl-CoA (R00238, EC 2.3.1.9). Catalysed by acetyl-CoA C-acetyltransferase: Tter_0363.
5-Hydroxy-N-formylkynurenine => 5-Hydroxykynurenine. 5-Hydroxy-N-formylkynurenine + H2O <=> 5-Hydroxykynurenine + Formate (R04911, EC 3.5.1.9). Catalysed by arylformamidase: Tter_1205.
